Target: Kif2c
Organism: Rattus norvegicus (translated from human by orthology)
Identifier: D3ZQG8

Regulation collected from pathway and interaction resources:
1. Aurkb (Aurora kinase B) activates (majority of sources) or inhibits Kif2c [HPRD, PhosphoNetworks, PhosphoPoint, PhosphoSite, RLIMS-P, SIGNOR, SPIKE, Sparser, Wang, dbPTM, iPTMnet, phosphoELM; PMID 14960279, 14972678, 15064354, 17567953, 19632184, 26148251, 34062782, 15630414]
2. Plk1 activates (majority of sources) or inhibits Kif2c [PhosphoSite, REACH, RLIMS-P, SIGNOR, Sparser, iPTMnet; PMID 25504441, 24931513, 26206521, 21078677]
3. A0A8I6A2T9 inhibits Kif2c [HPRD, PhosphoSite, REACH, RLIMS-P, SIGNOR, Sparser, iPTMnet; PMID 14960279, 23055517, 28007610]
4. A0A8I5ZXM5 inhibits Kif2c [RLIMS-P, SIGNOR, Sparser; PMID 18434591, 26941326]
5. Cdk1 (Cyclin-dependent kinase 1) inhibits Kif2c [PhosphoSite, RLIMS-P, SIGNOR, iPTMnet; PMID 20368358, 29230353]
6. A6J4J4 acts on Kif2c [SPIKE; PMID 17525332]
7. Signalling regulators without a cited paper, each inhibits Kif2c: Cdca8, Incenp [Wang]
8. Foxp3 regulates transcription of Kif2c [HTRIdb; PMID 20554955]
9. Sp1 (Transcription factor Sp1) induces transcription of Kif2c [ExTRI, TFactS, TRRUST, DoRothEA confidence A; PMID 18440323]
10. Binding partners, no direction known: App [HINT, InnateDB; PMID 21244100, 21832049]; Kif2c [HINT, HPRD, Lit-BM-17; PMID 11466324, 25915621]; Mapre1 [HINT, IntAct, LMPID; PMID 19543227, 19632184, 23001180, 26496610, 35271311]